L-histidine biosynthesis in Acetohalobium arabaticum DSM 5501

Class: Amino-acid biosynthesis. Proteins placed by automatic annotation (unreviewed entries).

Sub-pathway: L-histidine from 5-phospho-alpha-D-ribose 1-diphosphate
Step 1 of 9: ATP phosphoribosyltransferase (EC 2.4.2.17). Genes: hisG (Acear_1460, D9QR29)
  1-(5-phospho-beta-D-ribosyl)-ATP + diphosphate = 5-phospho-alpha-D-ribose 1-diphosphate + ATP [RHEA:18473]
Step 3 of 9: phosphoribosyl-AMP cyclohydrolase (EC 3.5.4.19); phosphoribosyl-ATP diphosphatase (EC 3.6.1.31). Genes: hisI (Acear_1454, D9QR23)
  1-(5-phospho-beta-D-ribosyl)-5'-AMP + H2O = 1-(5-phospho-beta-D-ribosyl)-5-[(5-phospho-beta-D-ribosylamino)methylideneamino]imidazole-4-carboxamide [RHEA:20049]
  1-(5-phospho-beta-D-ribosyl)-ATP + H2O = 1-(5-phospho-beta-D-ribosyl)-5'-AMP + diphosphate + H(+) [RHEA:22828]
Step 4 of 9: 1-(5-phosphoribosyl)-5-[(5-phosphoribosylamino)methylideneamino]imidazole-4-carboxamide isomerase (EC 5.3.1.16). Genes: hisA (Acear_1456, D9QR25)
  1-(5-phospho-beta-D-ribosyl)-5-[(5-phospho-beta-D-ribosylamino)methylideneamino]imidazole-4-carboxamide = 5-[(5-phospho-1-deoxy-D-ribulos-1-ylimino)methylamino]-1-(5-phospho-beta-D-ribosyl)imidazole-4-carboxamide [RHEA:15469]
Step 5 of 9: imidazole glycerol-phosphate synthase (EC 4.3.2.10). Genes: hisF (Acear_1455, D9QR24)
  5-[(5-phospho-1-deoxy-D-ribulos-1-ylimino)methylamino]-1-(5-phospho-beta-D-ribosyl)imidazole-4-carboxamide + L-glutamine = D-erythro-1-(imidazol-4-yl)glycerol 3-phosphate + 5-amino-1-(5-phospho-beta-D-ribosyl)imidazole-4-carboxamide + L-glutamate + H(+) [RHEA:24793]
Step 5 of 9: imidazole glycerol-phosphate synthase (EC 4.3.2.10); glutaminase (EC 3.5.1.2). Genes: hisH (Acear_1457, D9QR26)
  5-[(5-phospho-1-deoxy-D-ribulos-1-ylimino)methylamino]-1-(5-phospho-beta-D-ribosyl)imidazole-4-carboxamide + L-glutamine = D-erythro-1-(imidazol-4-yl)glycerol 3-phosphate + 5-amino-1-(5-phospho-beta-D-ribosyl)imidazole-4-carboxamide + L-glutamate + H(+) [RHEA:24793]
  L-glutamine + H2O = L-glutamate + NH4(+) [RHEA:15889]
Step 6 of 9: imidazoleglycerol-phosphate dehydratase (EC 4.2.1.19). Genes: hisB (Acear_1458, D9QR27)
  D-erythro-1-(imidazol-4-yl)glycerol 3-phosphate = 3-(imidazol-4-yl)-2-oxopropyl phosphate + H2O [RHEA:11040]
Step 7 of 9: histidinol-phosphate transaminase (EC 2.6.1.9). Genes: hisC (Acear_1028, D9QPW3), hisC (Acear_1211, D9QQD9)
  L-histidinol phosphate + 2-oxoglutarate = 3-(imidazol-4-yl)-2-oxopropyl phosphate + L-glutamate [RHEA:23744]
Step 8 of 9: histidinol-phosphatase (EC 3.1.3.15). Genes: Acear_1880 (D9QS92)
  L-histidinol phosphate + H2O = L-histidinol + phosphate [RHEA:14465]
Step 9 of 9: histidinol dehydrogenase (EC 1.1.1.23). Genes: hisD (Acear_1459, D9QR28)
  L-histidinol + 2 NAD(+) + H2O = L-histidine + 2 NADH + 3 H(+) [RHEA:20641]

Not placed at a step:
Member: histidine--tRNA ligase (EC 6.1.1.21). Genes: hisS (Acear_1461, D9QR30)
  tRNA(His) + L-histidine + ATP = L-histidyl-tRNA(His) + AMP + diphosphate + H(+) [RHEA:17313]
